kaempferol triglucoside biosynthesis

Organism: Zea mays Ki11
Source: MaizeGDB_E2P2_Ki11 E2P2 pathway table (computationally predicted pathway/genome database)

Reactions in order:
1. UDP-α-D-glucose + kaempferol => kaempferol-3-glucoside + UDP + H+ (EC 2.4.1.91; RXN1F-461)
   enzyme: flavonol 3-O-glucosyltransferase, encoded by Zm00030ab057710, Zm00030ab057740, Zm00030ab057750, Zm00030ab068070, Zm00030ab070730, Zm00030ab076430, Zm00030ab098170, Zm00030ab098840, Zm00030ab108580, Zm00030ab108600, Zm00030ab200470, Zm00030ab215830, Zm00030ab242340, Zm00030ab242360, Zm00030ab247510, Zm00030ab247520, Zm00030ab249940, Zm00030ab305000, Zm00030ab305560, Zm00030ab305570, Zm00030ab334610, Zm00030ab388650, Zm00030ab436390
2. UDP-α-D-glucose + kaempferol-3-glucoside => H+ + kaempferol 3-O-β-D-glucosyl-(1->2)-glucoside + UDP (EC 2.4.1.239; RXN-8289)
   no enzyme is linked to this step in the database
3. UDP-α-D-glucose + kaempferol 3-O-β-D-glucosyl-(1->2)-glucoside => kaempferol 3-O-β-D-glucosyl-(1->2)-glucosyl-(1->2)-β-D-glucoside + UDP (EC 2.4.1.240; RXN-8290)
   no enzyme is linked to this step in the database
4. (E)-4-coumaroyl-CoA + kaempferol 3-O-β-D-glucosyl-(1->2)-glucosyl-(1->2)-β-D-glucoside => kaempferol 3-O-[6-(4-coumaroyl)-β-D-glucosyl-(1->2)-glucosyl-(1->2)-β-D-glucoside + coenzyme A (EC 2.3.1.173; RXN-8291)
   no enzyme is linked to this step in the database

Genes (23): Zm00030ab057710, Zm00030ab057740, Zm00030ab057750, Zm00030ab068070, Zm00030ab070730, Zm00030ab076430, Zm00030ab098170, Zm00030ab098840, Zm00030ab108580, Zm00030ab108600, Zm00030ab200470, Zm00030ab215830, Zm00030ab242340, Zm00030ab242360, Zm00030ab247510, Zm00030ab247520, Zm00030ab249940, Zm00030ab305000, Zm00030ab305560, Zm00030ab305570, Zm00030ab334610, Zm00030ab388650, Zm00030ab436390

Identifier: PWY-5348
Pathway class: Flavonol Biosynthesis; Glycosylation
Linked pathways: kaempferol -> flavonol biosynthesis
Expected taxonomic range: Fabaceae
Expected taxonomic range: Fabaceae
References: PMID 16665658, 16663526, 160697, 6462109, 145116

Summary (from the reference record of this pathway):
General background: The major flavonoids found in pea (Pisum sativum) are glucosylated and acylated flavonols. Kaempferol and quercetin appear mainly as 3-triglucoside and their p-coumaric acid ester and have been identified in different tissues indicating that each organ in pea seedlings develops his own specific flavonoid pattern. It appears that light influences the formation of the various flavonols, kaempferol dominating in the absence of light and both kaempferol and quercetin derivates formed under light conditions. Although the physiological function of those flavonol glycosides in pea is not exhaustively investigated it could be demonstrated that the compounds are somehow associated with chlorophyll content, specific leaf mass, photosynthetic rate and stomatal frequency [PMID 16665658] [PMID 16663526]. About the pathway: Time course experiments indicated that the formation of the flavonol 3-triglucosides involves three different glucosyltransferases sequentially adding glucose to the flavonol aglycones [PMID 160697]. It has been demonstrated that each glucosylation step is carried out by a similar yet different flavonol glucosyltransferase distinguished by substrate specificity and physico-chemical and kinetic properties [PMID 6462109]. Only flavonol 3-glucoside accumulates in vivo whereas the intermediates, i.e. flavonol mono- and diglucosides have been verified in in vitro experiments [PMID 160697]. It has been suggested that the different Km values of the involved glucosyltransferases are responsible for this phenomena since the rate-limiting step is located at the beginning of the pathway. The subsequent enzymes efficiently convert the intermediates to the flavonol 3-triglucoside not allowing to pile up the intermediate mono- and diglucosides [PMID 6462109]. The final enzyme activity catalyzing the acylation of flavonol 3-triglucoside has been observed in crude enzyme extracts of pea seedlings [PMID 145116]. The final product (this pathway), i.e. kaempferol 3-O-[6-(4-coumaroyl)-β-D-glucosyl-(1->2)-glucosyl-(1->2)-β-D-glucoside constitutes one of the most abundant flavonoids characterized in Pisum sativum.
